# Carbohydrate metabolism > oxidative pentose phosphate pathway > oxidative phase > 6-phosphogluconolactonase

Organism: Saccharum spontaneum
Source: MapMan bin assignment (PLAZA 5.0)

Genes assigned to this bin (12):
Sspon.01G0053200-1C Sspon.01G0053200-2D Sspon.02G0003750-1A Sspon.02G0003750-2B Sspon.02G0003750-3C Sspon.02G0009630-1A Sspon.02G0009630-2B Sspon.02G0009630-3D Sspon.06G0003810-1A Sspon.06G0003810-2B Sspon.06G0003810-3C Sspon.06G0003810-4D

Identifier: 3.9.1.2
Parent bin: Carbohydrate metabolism > oxidative pentose phosphate pathway > oxidative phase
